Organism: Kangiella profundi. Proteins placed by automatic annotation (unreviewed entries).

Other members. Genes: efp (CW740_09395, A0A2K9AWE4)

Pathway: polypeptide chain elongation (protein biosynthesis) in Kangiella profundi.
